Cyanoamino acid metabolism - Halomicrobium sp. LC1Hm
KEGG pathway hall00460
Organism: Halomicrobium sp. LC1Hm (Prokaryotes > Archaea > Methanobacteriota > Halomicrobium)
Genes are placed on KEGG's reference pathway by orthology. The organism may not use every step.
Class: Metabolism > Metabolism of other amino acids

[Reactions]
* L-Asparagine => L-Aspartate. L-Asparagine + H2O <=> L-Aspartate + Ammonia (R00485, EC 3.5.1.1). Catalysed by L-asparaginase / beta-aspartyl-peptidase: iaaA (LC1Hm_0806).
* 3-Cyano-L-alanine => gamma-Glutamyl-beta-cyanoalanine. 3-Cyano-L-alanine + L-Glutamate <=> gamma-Glutamyl-beta-cyanoalanine + H2O (R03970, EC 2.3.2.2). Catalysed by gamma-glutamyltranspeptidase / glutathione hydrolase: ggt (LC1Hm_2820).
* 3-Aminopropiononitrile => gamma-Glutamyl-beta-aminopropiononitrile. 3-Aminopropiononitrile + L-Glutamate <=> gamma-Glutamyl-beta-aminopropiononitrile + H2O (R03971, EC 2.3.2.2). Catalysed by gamma-glutamyltranspeptidase / glutathione hydrolase: ggt.
* Dhurrin => (S)-4-Hydroxymandelonitrile. Dhurrin + H2O <=> (S)-4-Hydroxymandelonitrile + beta-D-Glucose (R10035, EC 3.2.1.21). Catalysed by beta-glucosidase: bglX2 (LC1Hm_2617), bglX (LC1Hm_1210).
* Glycine <=> L-Serine. 5,10-Methylenetetrahydrofolate + Glycine + H2O <=> Tetrahydrofolate + L-Serine (R00945, EC 2.1.2.1). Catalysed by glycine hydroxymethyltransferase: glyA2 (LC1Hm_2242), glyA (LC1Hm_1609).
* Prunasin => Mandelonitrile. Prunasin + H2O <=> Mandelonitrile + D-Glucose (R02558, EC 3.2.1.21). Catalysed by beta-glucosidase: bglX2, bglX.
* Amygdalin => Prunasin. Prunasin + D-Glucose <=> Amygdalin + H2O (R02985, EC 3.2.1.21). Catalysed by beta-glucosidase: bglX2, bglX.
* Lotaustralin => (2R)-2-Hydroxy-2-methylbutanenitrile. Lotaustralin + H2O <=> (2R)-2-Hydroxy-2-methylbutanenitrile + beta-D-Glucose (R10039, EC 3.2.1.21). Catalysed by beta-glucosidase: bglX2, bglX.
* Linamarin => Acetone cyanohydrin. Linamarin + H2O <=> Acetone cyanohydrin + beta-D-Glucose (R10040, EC 3.2.1.21). Catalysed by beta-glucosidase: bglX2, bglX.
